Chromatin organisation > post-translational histone modification > histone lysine methylation > class-I histone methyltransferase activities > PRC2 histone methylation complex > associated protein factors > PRC2-recruiting factor (TRB)
Gossypium hirsutum, MapMan bin assignment (PLAZA 5.0)

Identifier: 12.3.3.2.1.2.1
Parent bin: Chromatin organisation > post-translational histone modification > histone lysine methylation > class-I histone methyltransferase activities > PRC2 histone methylation complex > associated protein factors

Genes assigned to this bin (6):
- Gohir.A11G214400
- Gohir.D03G029100
- Gohir.D11G209000
- Gohir.A02G151200
- Gohir.A03G182000
- Gohir.D02G203700
